Pathway: Toll and Imd signaling pathway - Pseudoliparis swirei (Mariana hadal snailfish)
KEGG pathway pswi04624
Organism: Pseudoliparis swirei (Mariana hadal snailfish) (Eukaryotes > Animals > Fishes > other Teleostei)
Genes are placed on KEGG's reference pathway by orthology. The organism may not use every step.
Class: Organismal Systems > Immune system

Insects, such as Drosophila, have evolved complex mechanisms to combat microbial infection. TOLL and IMD pathways are responsible for the immune response that functions through the production of antimicrobial peptides (AMPs). The TOLL pathway mainly detects fungi, Gram-positive bacteria and virulence factors (proteases et al.). Activation of the TOLL pathway results in degradation of Cactus and localization of Dorsal and Dif to the nucleus. On the other hand, the IMD pathway responses to Gram-negative bacteria and leads to the activation of Relish. Dorsal, Dif and Relish induce the transcriptional up-regulation of AMPs in the nucleus.

Interactions and regulation (reference wiring, genes placed by orthology):
irak4 binds myd88 and irak1.
irak1 activates nfkbiab/130202682 [NFKBIA] by phosphorylation.
nfkbiab/130202682 [NFKBIA] binds rel.
fbxw11a activates nfkbiab/130202682 [NFKBIA] by ubiquitination.
duox activates Hydrogen peroxide.
mapk12a group (mapk12a, mapk13, mapk14a, mapk11, mapk12b, mapk14b, zgc:171775) activates atf2 by phosphorylation.
ube2d4 group (ube2d4, ube2d1b, ube2d2, 130201677 [UBE2D], 130206819 [UBE2D], 130209354 [UBE2D]) binds ube2v2/ube2v1/130199118 [UBE2V] and birc2.
ube2v2/ube2v1/130199118 [UBE2V] binds ube2na/ube2nb.
birc2 binds ube2na/ube2nb.
birc2 binds casp8/casp10/130197801 [CASP8] (ubiquitination).
casp8/casp10/130197801 [CASP8] binds fadd.
map3k7/130202308 [MAP3K7] activates map2k7 by phosphorylation.
map3k7/130202308 [MAP3K7] binds tab2.
map2k7 activates mapk8b group (mapk8b, mapk10, mapk8a, mapk9) by phosphorylation.
ikbkb activates nfkb1 by phosphorylation.
faf1 inhibits nfkb1.

Genes:
pglyrp6 (130189151): peptidoglycan recognition protein [K01446]
130189627: peptidoglycan recognition protein [K01446]
pglyrp5 (130211200): peptidoglycan recognition protein [K01446]
fadd (130192738): FAS-associated death domain protein [K02373]
nfkb1 (130209351): nuclear factor NF-kappa-B p105 subunit isoform X1 [K02580]
fbxw11a (130209561): F-box and WD repeat domain-containing 11-A isoform X1 [K03362]
casp8 (130197800): caspase-8 isoform X1 [K04398; EC 3.4.22.61]
130197801: caspase-8-like [K04398; EC 3.4.22.61]
casp10 (130202541): caspase-8 isoform X1 [K04398; EC 3.4.22.61]
tab2 (130203221): TGF-beta-activated kinase 1 and MAP3K7-binding protein 2 isoform X1 [K04404]
130202308: mitogen-activated protein kinase kinase kinase 7-like [K04427; EC 2.7.11.25]
map3k7 (130202411): mitogen-activated protein kinase kinase kinase 7 isoform X1 [K04427; EC 2.7.11.25]
map3k4 (130206842): mitogen-activated protein kinase kinase kinase 4 isoform X1 [K04428; EC 2.7.11.25]
map2k7 (130190042): dual specificity mitogen-activated protein kinase kinase 7 isoform X1 [K04431; EC 2.7.12.2]
mapk8b (130203361): mitogen-activated protein kinase 8 [K04440; EC 2.7.11.24]
mapk10 (130205358): mitogen-activated protein kinase 10 isoform X1 [K04440; EC 2.7.11.24]
mapk8a (130206778): mitogen-activated protein kinase 8 isoform X1 [K04440; EC 2.7.11.24]
mapk9 (130209426): mitogen-activated protein kinase 9 [K04440; EC 2.7.11.24]
mapk12a (130195729): mitogen-activated protein kinase 12 isoform X1 [K04441; EC 2.7.11.24]
mapk13 (130199473): mitogen-activated protein kinase 13 [K04441; EC 2.7.11.24]
zgc:171775 (130199820): STKc_p38 domain-containing protein [K04441; EC 2.7.11.24]
mapk14a (130200204): mitogen-activated protein kinase 14A isoform X1 [K04441; EC 2.7.11.24]
mapk11 (130200241): mitogen-activated protein kinase 11 isoform X1 [K04441; EC 2.7.11.24]
mapk12b (130200493): mitogen-activated protein kinase 12b isoform X1 [K04441; EC 2.7.11.24]
mapk14b (130208586): mitogen-activated protein kinase 14B [K04441; EC 2.7.11.24]
jun (130194485): transcription factor AP-1 [K04448]
130197944: transcription factor Jun-like [K04448]
atf2 (130201859): cyclic AMP-dependent transcription factor ATF-2 isoform X1 [K04450]
myd88 (130206432): myeloid differentiation primary response protein MyD88 isoform X1 [K04729]
irak1 (130200188): interleukin-1 receptor-associated kinase 1 isoform X1 [K04730; EC 2.7.11.1]
irak4 (130195457): interleukin-1 receptor-associated kinase 4 [K04733; EC 2.7.11.1]
nfkbiab (130201939): nuclear factor of kappa light polypeptide gene enhancer in B-cells inhibitor, alpha b [K04734]
130202682: NF-kappa-B inhibitor alpha-like [K04734]
ube2d4 (130197062): ubiquitin-conjugating enzyme E2 D4 [K06689; EC 2.3.2.23]
130201677: ubiquitin-conjugating enzyme E2 D2-like isoform X1 [K06689; EC 2.3.2.23]
ube2d1b (130203285): ubiquitin-conjugating enzyme E2 D1b [K06689; EC 2.3.2.23]
130206819: ubiquitin-conjugating enzyme E2-17 kDa-like [K06689; EC 2.3.2.23]
ube2d2 (130209211): ubiquitin-conjugating enzyme E2 D2 [K06689; EC 2.3.2.23]
130209354: ubiquitin-conjugating enzyme E2-17 kDa-like isoform X1 [K06689; EC 2.3.2.23]
ikbkb (130196210): inhibitor of nuclear factor kappa-B kinase subunit beta isoform X1 [K07209; EC 2.7.11.10]
rel (130207491): proto-oncogene c-Rel [K09254]
ank2b (130211753): ankyrin-2b isoform X1 [K09255]
ube2na (130195708): ubiquitin-conjugating enzyme E2Na [K10580; EC 2.3.2.23]
ube2nb (130200683): ubiquitin-conjugating enzyme E2Nb [K10580; EC 2.3.2.23]
ube2v2 (130197822): ubiquitin-conjugating enzyme E2 variant [K10704]
130199118: ubiquitin-conjugating enzyme E2 variant [K10704]
ube2v1 (130208794): ubiquitin-conjugating enzyme E2 variant [K10704]
duox (130195347): dual oxidase 1 [K13411; EC 1.6.3.1, 1.11.1.-]
birc2 (130189232): baculoviral IAP repeat-containing protein 2 [K16060]
faf1 (130193724): FAS-associated factor 1 [K20703]
